MapMan bin: Protein modification > phosphorylation > protein aspartate phosphatase superfamily > FCP phosphatase families > subcluster B phosphatase
Species: Punica granatum
Database: MapMan bin assignment (PLAZA 5.0)
Identifier: 18.4.26.1.1
Parent bin: Protein modification > phosphorylation > protein aspartate phosphatase superfamily > FCP phosphatase families

Genes assigned to this bin (2):
- PGR044G0895
- PGR119G0358
